# Photosynthesis > photophosphorylation > photosystem II > repair and reassembly cycle > photoprotective factor (MPH1)

Organism: Acer truncatum
Source: MapMan bin assignment (PLAZA 5.0)

Genes assigned to this bin (4):
Atru.chr12.1246, Atru.chr7.1915, Atru.chr2.3038, Atru.chr3.2623

Identifier: 1.1.1.4.5
Parent bin: Photosynthesis > photophosphorylation > photosystem II > repair and reassembly cycle
